Aminoacyl-tRNA synthetases in Candidatus Nanopelagicus limnes

Genome GCF_002287885.2 (Actinomycetota); 21 of 26 orthologous groups present.

- AlaS, Alanyl-tRNA synthetase (COG0013; EC 6.1.1.7): B1s21122_RS03395 (WP_095680630.1, 893 aa)
- ArgS, Arginyl-tRNA synthetase (COG0018; EC 6.1.1.19): B1s21122_RS01310 (WP_095681009.1, 561 aa)
- AspS, Aspartyl-tRNA synthetase (COG0173; EC 6.1.1.12): B1s21122_RS03405 (WP_095680628.1, 583 aa)
- CysS, Cysteinyl-tRNA synthetase (COG0215; EC 6.1.1.16): B1s21122_RS00685 (WP_095681119.1, 457 aa), B1s21122_RS03170 (WP_095680673.1, 407 aa), B1s21122_RS05145 (WP_095680316.1, 465 aa)
- GatA, Asp-tRNAAsn/Glu-tRNAGln amidotransferase A subunit or related amidase (COG0154; EC 6.3.5.7): B1s21122_RS00255 (WP_095681192.1, 436 aa), B1s21122_RS01870 (WP_095680909.1, 499 aa)
- GatB, Asp-tRNAAsn/Glu-tRNAGln amidotransferase B subunit (COG0064): B1s21122_RS01875 (WP_095680908.1, 498 aa)
- GatC, Asp-tRNAAsn/Glu-tRNAGln amidotransferase C subunit (COG0721): B1s21122_RS01865 (WP_095680910.1, 98 aa)
- GRS1, Glycyl-tRNA synthetase (COG0423; EC 6.1.1.14): B1s21122_RS04660 (WP_095680392.1, 459 aa)
- HisS, Histidyl-tRNA synthetase (COG0124; EC 6.1.1.21): B1s21122_RS03410 (WP_095680627.1, 418 aa)
- IleS, Isoleucyl-tRNA synthetase (COG0060; EC 6.1.1.5): B1s21122_RS02685 (WP_095680763.1, 1046 aa)
- LeuS, Leucyl-tRNA synthetase (COG0495; EC 6.1.1.4): B1s21122_RS04370 (WP_095680445.1, 818 aa)
- LysU, Lysyl-tRNA synthetase (class II) (COG1190; EC 6.1.1.6): B1s21122_RS05995 (WP_095680173.1, 498 aa)
- MetG, Methionyl-tRNA synthetase (COG0143; EC 6.1.1.10): B1s21122_RS00885 (WP_095681083.1, 518 aa)
- PheS, Phenylalanyl-tRNA synthetase alpha subunit (COG0016; EC 6.1.1.20): B1s21122_RS02955 (WP_095680712.1, 338 aa)
- PheT, Phenylalanyl-tRNA synthetase beta subunit (COG0072; EC 6.1.1.20): B1s21122_RS02960 (WP_095680711.1, 820 aa)
- ProS, Prolyl-tRNA synthetase (COG0442; EC 6.1.1.15): B1s21122_RS02020 (WP_096961013.1, 571 aa)
- SerS, Seryl-tRNA synthetase (COG0172; EC 6.1.1.11): B1s21122_RS00085 (WP_095680102.1, 420 aa)
- TrpS, Tryptophanyl-tRNA synthetase (COG0180; EC 6.1.1.2): B1s21122_RS05335 (WP_095680280.1, 334 aa)
- TyrS, Tyrosyl-tRNA synthetase (COG0162; EC 6.1.1.1): B1s21122_RS02985 (WP_095680706.1, 424 aa)
- ThrS, Threonyl-tRNA synthetase (COG0441; EC 6.1.1.3): B1s21122_RS03505 (WP_095680609.1, 664 aa)
- ValS, Valyl-tRNA synthetase (COG0525; EC 6.1.1.9): B1s21122_RS01795 (WP_095680924.1, 865 aa)
Not found in this genome: AsnS (COG0017), GlyS (COG0751), GlyQ (COG0752), LysS (COG1384), SepRS (COG2024)
